Nonribosomal peptide structures - Sulfurospirillum diekertiae SL2-1
KEGG pathway suls01054
Organism: Sulfurospirillum diekertiae SL2-1 (Prokaryotes > Bacteria > Campylobacterota > Sulfurospirillum)
Genes are placed on KEGG's reference pathway by orthology. The organism may not use every step.
Class: Metabolism > Metabolism of terpenoids and polyketides

Genes:
- Sdiek1_0086: putative amino-acid racemase [K01779; EC 5.1.1.13]
